Organism: Sanguibacter inulinus. Proteins placed by automatic annotation (unreviewed entries).

Member: 7,8-didemethyl-8-hydroxy-5-deazariboflavin synthase (EC 4.3.1.32). Genes: cofG (HZZ10_02740, A0A853EPK4)
  5-amino-5-(4-hydroxybenzyl)-6-(D-ribitylimino)-5,6-dihydrouracil + S-adenosyl-L-methionine = 7,8-didemethyl-8-hydroxy-5-deazariboflavin + 5'-deoxyadenosine + L-methionine + NH4(+) + H(+) [RHEA:55204]

Pathway: coenzyme F0 biosynthesis (cofactor biosynthesis) in Sanguibacter inulinus.
